Lelliottia_amnigena_S13_bc13_testmultiplegenomes (TheMEMOLab/SalmonMicrobialGenomeAtlas_SMGA): Others
Organism: Lelliottia amnigena
4 reactions and 8 genes.

- 2,3-Dihydroxybenzoate + ATP + H+ -> (2,3-Dihydroxybenzoyl)adenylate + Diphosphate in the cytosol. 2,3-dihydroxybenzoate adenylate synthase (EC 2.7.7.58), encoded by Lelliottia_amnigena_S13_bc13__testmultiplegenomes.RAST.CDS.2651.
- Malonate + H+ -> Acetate + CO2 in the cytosol. Malonate decarboxylase, encoded by (Lelliottia_amnigena_S13_bc13__testmultiplegenomes.RAST.CDS.4322 or Lelliottia_amnigena_S13_bc13__testmultiplegenomes.RAST.CDS.4323) or Lelliottia_amnigena_S13_bc13__testmultiplegenomes.RAST.CDS.4319 or Lelliottia_amnigena_S13_bc13__testmultiplegenomes.RAST.CDS.4321 or Lelliottia_amnigena_S13_bc13__testmultiplegenomes.RAST.CDS.4324.
- NADP+ + Protein dithiol <-> H+ + NADPH + Protein disulfide in the cytosol. NADPH protein-disulfide oxidoreductase, encoded by Lelliottia_amnigena_S13_bc13__testmultiplegenomes.RAST.CDS.3482.
- H2O + Peptide-L-methionine + Oxidized thioredoxin <-> Peptide-L-methionine (R)-S-oxide + Reduced thioredoxin in the cytosol. Peptide-methionine thioredoxin-disulfide S-oxidoreductase, encoded by Lelliottia_amnigena_S13_bc13__testmultiplegenomes.RAST.CDS.1981.

Genes: Lelliottia_amnigena_S13_bc13__testmultiplegenomes.RAST.CDS.2651, Lelliottia_amnigena_S13_bc13__testmultiplegenomes.RAST.CDS.4322, Lelliottia_amnigena_S13_bc13__testmultiplegenomes.RAST.CDS.4323, Lelliottia_amnigena_S13_bc13__testmultiplegenomes.RAST.CDS.4319, Lelliottia_amnigena_S13_bc13__testmultiplegenomes.RAST.CDS.4321, Lelliottia_amnigena_S13_bc13__testmultiplegenomes.RAST.CDS.4324, Lelliottia_amnigena_S13_bc13__testmultiplegenomes.RAST.CDS.3482, Lelliottia_amnigena_S13_bc13__testmultiplegenomes.RAST.CDS.1981